A KEGG organism pathway
Organism: Streptomyces platensis (Prokaryotes > Bacteria > Actinomycetota > Streptomyces)
The steps and any description are KEGG's general ones. This genome's genes are matched to them by orthology.
Only part of this genome's gene assignments is listed here.

[Genes]
- prcA (CP981_07940): proteasome subunit alpha [K03432; EC 3.4.25.1]
- prcB (CP981_07945): proteasome subunit beta [K03433; EC 3.4.25.1]
- arc (CP981_07965): proteasome-associated ATPase [K13527]

The pathway described above: Proteasome - Streptomyces platensis
KEGG pathway spla03050
Class: Genetic Information Processing > Folding, sorting and degradation
